Organism: Pontibacter burrus. Proteins placed by automatic annotation (unreviewed entries).

Member: glutathione gamma-glutamate hydrolase (EC 3.4.19.13); gamma-glutamyltransferase (EC 2.3.2.2). Genes: ggt (GXP69_12095, A0A6B3LY70)
  glutathione + H2O = L-cysteinylglycine + L-glutamate [RHEA:28807]
  an N-terminal (5-L-glutamyl)-[peptide] + an alpha-amino acid = 5-L-glutamyl amino acid + an N-terminal L-alpha-aminoacyl-[peptide] [RHEA:23904]
  an S-substituted glutathione + H2O = an S-substituted L-cysteinylglycine + L-glutamate [RHEA:59468]

Pathway: glutathione metabolism (sulfur metabolism) in Pontibacter burrus.
